83262.18 (emmamglass/ProbioticsAndWomensHealth): Toluene degradation
Organism: Mycobacteroides immunogenum
9 reactions and 14 genes.
The model file names no subsystems; reactions are grouped by the subsystem or pathway that their identifiers have in BiGG, VMH, KEGG or MetaCyc, so a group may be only a fragment of its pathway.
Gene identifiers with a prefix, such as azi:AzCIB_4526, appear to be sequence matches in KEGG and can belong to other species.

- Benzoylsuccinyl-CoA + CoA <-> Benzoyl-CoA + Succinyl-CoA in the cytosol. rxn03867 (EC 2.3.1.-, 2.3.1.M17), encoded by azi:AzCIB_4526.
- 4-Methylmuconolactone -> H+ + 3-Methyl-cis,cis-muconate in the cytosol. 4-Methylmuconolactone lyase (decyclizing) (EC 5.5.1.1, 5.5.1.7), encoded by gms:SOIL9_38760.
- 3-Methyl-cis,cis-muconate + H+ <-> 3-Methylmuconolactone in the cytosol. muconate cycloisomerase (EC 5.5.1.1), encoded by gms:SOIL9_38760.
- 2-Chloro-5-methyl-cis-dienelactone + H2O <-> 2-Chloro-5-methylmaleylacetate + H+ in the cytosol. Dienelactone Hydrolase (EC 3.1.1.45), encoded by miz:BAB75_20675 or miz:BAB75_17045 or llu:AKJ09_01258 or mick:B1A86_00000190 or now:GBF35_01815 or dpg:DESPIGER_0862 or kal:KALB_5842 or miz:BAB75_17445 or alf:CFBP5473_12545.
- 3-Chloro-2-methylmaleylacetate + H+ -> 3-Chloro-2-methyldienelactone + H2O in the cytosol. Dienelactone Hydrolase (EC 3.1.1.45), encoded by miz:BAB75_20675 or miz:BAB75_17045 or llu:AKJ09_01258 or mick:B1A86_00000190 or now:GBF35_01815 or dpg:DESPIGER_0862 or kal:KALB_5842 or miz:BAB75_17445 or alf:CFBP5473_12545.
- Phenylcarbinol + NAD <-> Benzaldehyde + NADH + H+ in the cytosol. Aromatic Alcohol:Nad+ Oxidoreductase (EC 1.1.1.90), encoded by miz:BAB75_20790 or miz:BAB75_24950.
- H2O + NAD + Benzaldehyde <-> NADH + 2 H+ + Benzoate in the cytosol. Benzaldehyde:NAD+ oxidoreductase (EC 1.2.1.28, 1.2.1.29), encoded by miz:BAB75_13900.
- 3-Hydroxybenzaldehyde + H2O + NAD <-> 3-Hydroxybenzoate + NADH + 2 H+ in the cytosol. 3-hydroxybenzaldehyde:NAD+ oxidoreductase (EC 1.2.1.28, 1.2.1.64), encoded by miz:BAB75_13900.
- p-Hydroxybenzaldehyde + H2O + NAD <-> NADH + 2 H+ + 4-Hydroxybenzoate in the cytosol. 4-hydroxybenzaldehyde:NAD+ oxidoreductase (EC 1.2.1.28, 1.2.1.64), encoded by miz:BAB75_13900.